One subsystem of EMBL GEMs Weissella ceti WS105, a genome-scale metabolic model of Weissella ceti WS105: 4 reactions and 3 genes.
The model file names no subsystems; reactions are grouped by the subsystem or pathway that their identifiers have in BiGG, VMH, KEGG or MetaCyc, so a group may be only a fragment of its pathway.

1. R R  butanediol dehydrogenase, EC 1.1.1.4
   NAD+ + R R 2 3 Butanediol <-> H+ + NADH + R Acetoin  (cytosol)
   Genes: WP_009496149.1

2. Butyrate kinase, EC 2.7.2.7
   ATP + Butyrate (n-C4:0) -> ADP + Butanoyl phosphate  (cytosol)

3. Phosphate butyryltransferase, EC 2.3.1.19
   Butanoyl-CoA + Phosphate <-> CoA + Butanoyl phosphate  (cytosol)
   Genes: WP_009495435.1

4. HCO3 equilibration reaction, EC 4.2.1.1
   CO2 + H2O <-> H+ + Bicarbonate  (cytosol)
   Genes: WP_009496204.1 (can also be spontaneous)

Subsystem: Butanoate metabolism